MapMan bin: RNA biosynthesis > transcriptional regulation > transcription factor (LFY)
Species: Setaria italica
Database: MapMan bin assignment (PLAZA 5.0)
Identifier: 15.5.38
Parent bin: RNA biosynthesis > transcriptional regulation

Genes assigned to this bin (1):
- Seita.7G222300
